# Sulfur metabolism - Thermococcus pacificus
KEGG pathway tpaf00920
Organism: Thermococcus pacificus (Prokaryotes > Archaea > Methanobacteriota > Thermococcus)
Projected from a reference pathway through KEGG orthologs, so not all of it need apply to this organism.
Class: Metabolism > Energy metabolism

## Assimilatory sulfate reduction, sulfate => H2S (module M00176, partly present)
1. Sulfate <=> Adenylyl sulfate. ATP + Sulfate <=> Diphosphate + Adenylyl sulfate (R00529, EC 2.7.7.4). Catalysed by sulfate adenylyltransferase: A3L08_02355.
2. Adenylyl sulfate => 3'-Phosphoadenylyl sulfate. ATP + Adenylyl sulfate <=> ADP + 3'-Phosphoadenylyl sulfate (R00509, EC 2.7.1.25). Catalysed by adenylylsulfate kinase: A3L08_02340.
3. 3'-Phosphoadenylyl sulfate => Sulfite. Thioredoxin + 3'-Phosphoadenylyl sulfate <=> Thioredoxin disulfide + Sulfite + Adenosine 3',5'-bisphosphate (R02021, EC 1.8.4.8). Catalysed by phosphoadenosine phosphosulfate reductase: A3L08_08830.
4. Sulfite <=> Hydrogen sulfide. Reaction R00858 or R00859. No gene is listed for this step.

## Further reactions
Polysulfide => Polysulfide + Hydrogen sulfide. Hydrogen + Polysulfide(n) <=> Hydrogen sulfide + Polysulfide(n-1) (R10390, EC 1.12.98.4). Catalysed by sulfhydrogenase subunit alpha: A3L08_06480; sulfhydrogenase subunit delta: A3L08_06485; sulfhydrogenase subunit gamma (sulfur reductase): A3L08_06490; sulfhydrogenase subunit beta (sulfur reductase): A3L08_06495.
Sulfur => Hydrogen sulfide. Hydrogen sulfide + NAD+ <=> Sulfur + NADH + H+ (R10419, EC 1.8.1.18). Catalysed by CoA-dependent NAD(P)H sulfur oxidoreductase: A3L08_05385.
Sulfur => Hydrogen sulfide. Hydrogen sulfide + NADP+ <=> Sulfur + NADPH + H+ (R10438, EC 1.8.1.18). Catalysed by CoA-dependent NAD(P)H sulfur oxidoreductase: A3L08_05385.

## Modules complete in this genome
Sulfur reduction, sulfur => sulfide (M00986)
